Organism: Schrenkiella parvula
Source: MapMan bin assignment (PLAZA 5.0)

Component a/SPO11 (1):
Sp2g00700

Component b/MTOP6b (1):
Sp2g04270

Accessory component MIDGET (1):
Sp2g22750

Accessory component RHL1 (1):
Sp1g35330

MapMan bin: Cell cycle organisation > mitosis and meiosis > meiotic recombination > meiotic double strand break initiation > meiotic topoisomerase-VI complex
Identifier: 13.3.5.2.1
Parent bin: Cell cycle organisation > mitosis and meiosis > meiotic recombination > meiotic double strand break initiation
Child terms with annotated genes: Cell cycle organisation > mitosis and meiosis > meiotic recombination > meiotic double strand break initiation > meiotic topoisomerase-VI complex > component a/SPO11 (1); Cell cycle organisation > mitosis and meiosis > meiotic recombination > meiotic double strand break initiation > meiotic topoisomerase-VI complex > component b/MTOP6b (1); Cell cycle organisation > mitosis and meiosis > meiotic recombination > meiotic double strand break initiation > meiotic topoisomerase-VI complex > accessory component MIDGET (1); Cell cycle organisation > mitosis and meiosis > meiotic recombination > meiotic double strand break initiation > meiotic topoisomerase-VI complex > accessory component RHL1 (1)
